A KEGG organism pathway
Organism: Desulfovibrio sp. G11 (Prokaryotes > Bacteria > Thermodesulfobacteriota > Desulfovibrio)
The steps and any description are KEGG's general ones. This genome's genes are matched to them by orthology.

Reactions
  3-Hydroxyanthranilate => Cinnavalininate. 2 3-Hydroxyanthranilate + 4 Oxygen <=> Cinnavalininate + 2 Superoxide + 2 Hydrogen peroxide + 2 H+ (R02670, EC 1.11.1.6). Catalysed by catalase: CNY67_09490.
  Indole-3-acetaldehyde => Indole-3-acetate. Indole-3-acetaldehyde + NAD+ + H2O <=> Indole-3-acetate + NADH + H+ (R02678, EC 1.2.1.3). Catalysed by aldehyde dehydrogenase (NAD+): CNY67_02230.
  2-Oxoadipate => Glutaryl-CoA. 2-Oxoadipate + CoA + NAD+ <=> Glutaryl-CoA + CO2 + NADH + H+ (R01933, EC 1.2.1.-). Catalysed by dihydrolipoyl dehydrogenase: lpdA (CNY67_00845), CNY67_09265, lpdA (CNY67_15330).
  5-Hydroxyindoleacetaldehyde => 5-Hydroxyindoleacetate. 5-Hydroxyindoleacetaldehyde + NAD+ + H2O <=> 5-Hydroxyindoleacetate + H+ + NADH (R04903, EC 1.2.1.3). Catalysed by aldehyde dehydrogenase (NAD+): CNY67_02230.

This pathway is Tryptophan metabolism - Desulfovibrio sp. G11.
KEGG pathway def00380
Class: Metabolism > Amino acid metabolism
